Organism: Petunia axillaris
Source: MapMan bin assignment (PLAZA 5.0)

Genes assigned to this bin (1):
- Peaxi162Scf00091g00013

MapMan bin: Cell wall organisation > hemicellulose > arabinogalactan > biosynthesis > beta-1,6-galactosyltransferase
Identifier: 21.2.5.1.2
Parent bin: Cell wall organisation > hemicellulose > arabinogalactan > biosynthesis
